Lipoprotein biosynthesis (diacylglyceryl transfer) in Mycoplasmopsis meleagridis ATCC 25294

Class: Protein modification. Proteins placed by automatic annotation (unreviewed entries).

Member: phosphatidylglycerol--prolipoprotein diacylglyceryl transferase (EC 2.5.1.145). Genes: lgt (MMELEA_01410, A0A0F5H0M9)
  L-cysteinyl-[prolipoprotein] + a 1,2-diacyl-sn-glycero-3-phospho-(1'-sn-glycerol) = an S-1,2-diacyl-sn-glyceryl-L-cysteinyl-[prolipoprotein] + sn-glycerol 1-phosphate + H(+) [RHEA:56712]
